Organism: Cohnella phaseoli. Proteins placed by automatic annotation (unreviewed entries).

Sub-pathway: dUMP from dCTP (dUTP route)
Step 2 of 2: dUTP diphosphatase (EC 3.6.1.23). Genes: dut (DFP98_103307, A0A3D9KJU6)
  dUTP + H2O = dUMP + diphosphate + H(+) [RHEA:10248]

Pathway: dUMP biosynthesis (pyrimidine metabolism) in Cohnella phaseoli.
